Lysine biosynthesis - Methylocystis rosea
KEGG pathway mros00300
Organism: Methylocystis rosea (Prokaryotes > Bacteria > Alphaproteobacteria > Methylocystis)
Derived from the reference map by orthology, which does not show that the pathway is active here.
Class: Metabolism > Amino acid metabolism

Lysine biosynthesis, succinyl-DAP pathway, aspartate => lysine (module M00016, complete in this genome)
(1) L-Aspartate => 4-Phospho-L-aspartate. ATP + L-Aspartate <=> ADP + 4-Phospho-L-aspartate (R00480, EC 2.7.2.4). Catalysed by aspartate kinase: EHO51_06170.
(2) 4-Phospho-L-aspartate => L-Aspartate 4-semialdehyde. L-Aspartate 4-semialdehyde + Orthophosphate + NADP+ <=> 4-Phospho-L-aspartate + NADPH + H+ (R02291, EC 1.2.1.11). Catalysed by aspartate-semialdehyde dehydrogenase: EHO51_03925.
(3) L-Aspartate 4-semialdehyde => (2S,4S)-4-Hydroxy-2,3,4,5-tetrahydrodipicolinate. L-Aspartate 4-semialdehyde + Pyruvate <=> (2S,4S)-4-Hydroxy-2,3,4,5-tetrahydrodipicolinate + H2O (R10147, EC 4.3.3.7). Catalysed by 4-hydroxy-tetrahydrodipicolinate synthase: EHO51_11555.
(4) (2S,4S)-4-Hydroxy-2,3,4,5-tetrahydrodipicolinate => 2,3,4,5-Tetrahydrodipicolinate. 2,3,4,5-Tetrahydrodipicolinate + NAD+ + H2O <=> (2S,4S)-4-Hydroxy-2,3,4,5-tetrahydrodipicolinate + NADH + H+ (R04198, EC 1.17.1.8). Catalysed by 4-hydroxy-tetrahydrodipicolinate reductase: EHO51_06505. Alternatively: 2,3,4,5-Tetrahydrodipicolinate + NADP+ + H2O <=> (2S,4S)-4-Hydroxy-2,3,4,5-tetrahydrodipicolinate + NADPH + H+ (R04199, EC 1.17.1.8). Catalysed by 4-hydroxy-tetrahydrodipicolinate reductase: EHO51_06505.
(5) 2,3,4,5-Tetrahydrodipicolinate => N-Succinyl-2-L-amino-6-oxoheptanedioate. Succinyl-CoA + 2,3,4,5-Tetrahydrodipicolinate + H2O <=> CoA + N-Succinyl-2-L-amino-6-oxoheptanedioate (R04365, EC 2.3.1.117). Catalysed by 2,3,4,5-tetrahydropyridine-2,6-dicarboxylate N-succinyltransferase: dapD (EHO51_01885).
(6) N-Succinyl-2-L-amino-6-oxoheptanedioate <=> N-Succinyl-LL-2,6-diaminoheptanedioate. N-Succinyl-LL-2,6-diaminoheptanedioate + 2-Oxoglutarate <=> N-Succinyl-2-L-amino-6-oxoheptanedioate + L-Glutamate (R04475, EC 2.6.1.17). Catalysed by acetylornithine/N-succinyldiaminopimelate aminotransferase: EHO51_13795, EHO51_16585.
(7) N-Succinyl-LL-2,6-diaminoheptanedioate => LL-2,6-Diaminoheptanedioate. N-Succinyl-LL-2,6-diaminoheptanedioate + H2O <=> Succinate + LL-2,6-Diaminoheptanedioate (R02734, EC 3.5.1.18). Catalysed by succinyl-diaminopimelate desuccinylase: EHO51_01895.
(8) LL-2,6-Diaminoheptanedioate <=> meso-2,6-Diaminoheptanedioate (R02735, EC 5.1.1.7). Catalysed by diaminopimelate epimerase: EHO51_05385.
(9) meso-2,6-Diaminoheptanedioate => L-Lysine. meso-2,6-Diaminoheptanedioate <=> L-Lysine + CO2 (R00451, EC 4.1.1.20). Catalysed by diaminopimelate decarboxylase: lysA (EHO51_13930).

Further reactions
meso-2,6-Diaminoheptanedioate => UDP-N-acetylmuramoyl-L-alanyl-gamma-D-glutamyl-meso-2,6-diaminopimelate. ATP + UDP-N-acetylmuramoyl-L-alanyl-D-glutamate + meso-2,6-Diaminoheptanedioate <=> ADP + Orthophosphate + UDP-N-acetylmuramoyl-L-alanyl-gamma-D-glutamyl-meso-2,6-diaminopimelate (R02788, EC 6.3.2.13). Catalysed by UDP-N-acetylmuramoyl-L-alanyl-D-glutamate--2,6-diaminopimelate ligase: EHO51_09415.
UDP-N-acetylmuramoyl-L-alanyl-gamma-D-glutamyl-meso-2,6-diaminopimelate => UDP-N-acetylmuramoyl-L-alanyl-D-glutamyl-6-carboxy-L-lysyl-D-alanyl-D-alanine. ATP + UDP-N-acetylmuramoyl-L-alanyl-gamma-D-glutamyl-meso-2,6-diaminopimelate + D-Alanyl-D-alanine <=> ADP + Orthophosphate + UDP-N-acetylmuramoyl-L-alanyl-D-glutamyl-6-carboxy-L-lysyl-D-alanyl-D-alanine (R04617, EC 6.3.2.10). Catalysed by UDP-N-acetylmuramoyl-tripeptide--D-alanyl-D-alanine ligase: EHO51_09410.
L-Homoserine <=> L-Aspartate 4-semialdehyde. L-Homoserine + NAD+ <=> L-Aspartate 4-semialdehyde + NADH + H+ (R01773, EC 1.1.1.3). Catalysed by homoserine dehydrogenase: EHO51_07235.
L-Homoserine <=> L-Aspartate 4-semialdehyde. L-Homoserine + NADP+ <=> L-Aspartate 4-semialdehyde + NADPH + H+ (R01775, EC 1.1.1.3). Catalysed by homoserine dehydrogenase: EHO51_07235.

Modules complete in this genome
Lysine biosynthesis, succinyl-DAP pathway, aspartate => lysine (M00016)
